# Protein modification > phosphorylation > protein serine/threonine phosphatase superfamily > PPP Fe-Zn-dependent phosphatase families > PP4-class phosphatase complex > regulatory component PP4R2L

Organism: Secale cereale
Source: MapMan bin assignment (PLAZA 5.0)

Genes assigned to this bin (1):
- GWHGASIY020516

Identifier: 18.4.25.1.3.2
Parent bin: Protein modification > phosphorylation > protein serine/threonine phosphatase superfamily > PPP Fe-Zn-dependent phosphatase families > PP4-class phosphatase complex
